Amino sugar and nucleotide sugar metabolism - Panthera leo (lion)
KEGG pathway plez00520
Organism: Panthera leo (lion) (Eukaryotes > Animals > Mammals > Carnivora)
The steps and any description are KEGG's general ones. This genome's genes are matched to them by orthology.
Class: Metabolism > Glycan biosynthesis and metabolism

UDP-GlcNAc biosynthesis, eukaryotes, Fru-6P => UDP-GlcNAc (module M00892, complete in this genome):
(1) D-Fructose 6-phosphate => D-Glucosamine 6-phosphate. L-Glutamine + D-Fructose 6-phosphate <=> L-Glutamate + D-Glucosamine 6-phosphate (R00768, EC 2.6.1.16). Catalysed by glutamine---fructose-6-phosphate transaminase (isomerizing): GFPT2 (122216091), GFPT1 (122216151).
(2) D-Glucosamine 6-phosphate => N-Acetyl-D-glucosamine 6-phosphate. Acetyl-CoA + D-Glucosamine 6-phosphate <=> CoA + N-Acetyl-D-glucosamine 6-phosphate (R02058, EC 2.3.1.4). Catalysed by glucosamine-phosphate N-acetyltransferase: GNPNAT1 (122222711).
(3) N-Acetyl-D-glucosamine 6-phosphate <=> N-Acetyl-alpha-D-glucosamine 1-phosphate (R08193, EC 5.4.2.3). Catalysed by phosphoacetylglucosamine mutase: PGM3 (122220132).
(4) N-Acetyl-alpha-D-glucosamine 1-phosphate => UDP-N-acetyl-alpha-D-glucosamine. UTP + N-Acetyl-alpha-D-glucosamine 1-phosphate <=> Diphosphate + UDP-N-acetyl-alpha-D-glucosamine (R00416, EC 2.7.7.23). Catalysed by UDP-N-acetylglucosamine/UDP-N-acetylgalactosamine diphosphorylase: UAP1L1 (122205352), UAP1 (122211420).

UDP-Glc biosynthesis, Glc => UDP-Glc (module M00549, complete in this genome):
(1) alpha-D-Glucose => alpha-D-Glucose 6-phosphate. ATP + alpha-D-Glucose <=> ADP + alpha-D-Glucose 6-phosphate (R01786, EC 2.7.1.1, 2.7.1.2). Catalysed by hexokinase: HK1 (122201625), HKDC1 (122202493), HK2 (122216242), HK3 (122224226); glucokinase: GCK (122213436).
(2) alpha-D-Glucose 6-phosphate <=> D-Glucose 1-phosphate. D-Glucose 1-phosphate <=> alpha-D-Glucose 6-phosphate (R00959, EC 5.4.2.2). Catalysed by phosphoglucomutase: PGM1 (122227470); phosphoglucomutase / phosphopentomutase: PGM2 (122218326).
(3) D-Glucose 1-phosphate <=> UDP-glucose. UTP + D-Glucose 1-phosphate <=> Diphosphate + UDP-glucose (R00289, EC 2.7.7.9). Catalysed by UTP--glucose-1-phosphate uridylyltransferase: UGP2 (122216110).

GDP-Man biosynthesis, Man => GDP-Man (module M01015, complete in this genome):
(1) D-Mannose => D-Mannose 6-phosphate. ATP + D-Mannose <=> ADP + D-Mannose 6-phosphate (R01326, EC 2.7.1.1). Catalysed by hexokinase: HK1, HKDC1, HK2, HK3.
(2) D-Mannose 6-phosphate <=> D-Mannose 1-phosphate (R01818, EC 5.4.2.8). Catalysed by phosphomannomutase: PMM2 (122209412), PMM1 (122225186).
(3) D-Mannose 1-phosphate <=> GDP-mannose. GTP + D-Mannose 1-phosphate <=> Diphosphate + GDP-mannose (R00885, EC 2.7.7.13). Catalysed by mannose-1-phosphate guanylyltransferase: GMPPB (122214353), GMPPA (122226675).

UDP-Gal biosynthesis, Gal => UDP-Gal (module M00554, complete in this genome):
(1) alpha-D-Galactose => alpha-D-Galactose 1-phosphate. ATP + alpha-D-Galactose <=> ADP + alpha-D-Galactose 1-phosphate (R01092, EC 2.7.1.6). Catalysed by galactokinase: GALK1 (122206392).
(2) alpha-D-Galactose 1-phosphate <=> UDP-alpha-D-galactose. UDP-glucose + alpha-D-Galactose 1-phosphate <=> D-Glucose 1-phosphate + UDP-alpha-D-galactose (R00955, EC 2.7.7.12). Catalysed by UDPglucose--hexose-1-phosphate uridylyltransferase: GALT (122205382).

UDP-Xyl/L-Ara biosynthesis, UDP-Glc => UDP-Xyl => UDP-L-Ala (module M00997, partly present):
(1) UDP-glucose => UDP-glucuronate. UDP-glucose + H2O + 2 NAD+ <=> UDP-glucuronate + 2 NADH + 2 H+ (R00286, EC 1.1.1.22). Catalysed by UDPglucose 6-dehydrogenase: UGDH (122218307).
(2) UDP-glucuronate => UDP-D-xylose. UDP-glucuronate <=> UDP-D-xylose + CO2 (R01384, EC 4.1.1.35). Catalysed by UDP-glucuronate decarboxylase: UXS1 (122215912).
(3) UDP-D-xylose <=> UDP-L-arabinose. Reaction R01473. No gene is listed for this step.

Further reactions:
* N-Acetyl-alpha-D-galactosamine 1-phosphate <=> UDP-N-acetyl-D-galactosamine. UTP + N-Acetyl-alpha-D-galactosamine 1-phosphate <=> Diphosphate + UDP-N-acetyl-D-galactosamine (R10183, EC 2.7.7.83). Catalysed by UDP-N-acetylglucosamine/UDP-N-acetylgalactosamine diphosphorylase: UAP1L1, UAP1.
* N-Acetyl-D-glucosamine => N-Acetyl-D-glucosamine 6-phosphate. ATP + N-Acetyl-D-glucosamine <=> ADP + N-Acetyl-D-glucosamine 6-phosphate (R01201, EC 2.7.1.59). Catalysed by N-acetylglucosamine kinase: NAGK (122216181).
* D-Fructose 6-phosphate <=> D-Mannose 6-phosphate. D-Mannose 6-phosphate <=> D-Fructose 6-phosphate (R00772, EC 5.3.1.8). Catalysed by mannose-6-phosphate isomerase: MPI (122221786).
* UDP-glucose <=> UDP-alpha-D-galactose (R00291, EC 5.1.3.2). Catalysed by UDP-glucose 4-epimerase: GALE (122226492).
* L-Fucose 1-phosphate <=> GDP-L-fucose. GTP + L-Fucose 1-phosphate <=> Diphosphate + GDP-L-fucose (R01951, EC 2.7.7.30). Catalysed by fucose-1-phosphate guanylyltransferase: FPGT (122227593).
* Chitin => N-Acetyl-D-glucosamine. Chitin + H2O <=> N-Acetyl-D-glucosamine + Chitin (R01206, EC 3.2.1.14). Catalysed by chitinase: CHIT1 (122211667), CHIA (122228375).
* N-Acetyl-D-mannosamine => N-Acetyl-D-mannosamine 6-phosphate. ATP + N-Acetyl-D-mannosamine <=> ADP + N-Acetyl-D-mannosamine 6-phosphate (R02705, EC 2.7.1.60). Catalysed by bifunctional UDP-N-acetylglucosamine 2-epimerase / N-acetylmannosamine kinase: GNE (122205660).
* N-Acetyl-D-glucosamine 6-phosphate => D-Glucosamine 6-phosphate. N-Acetyl-D-glucosamine 6-phosphate + H2O <=> D-Glucosamine 6-phosphate + Acetate (R02059, EC 3.5.1.25). Catalysed by N-acetylglucosamine-6-phosphate deacetylase: AMDHD2 (122209808).
* D-Glucosamine => D-Glucosamine 6-phosphate. ATP + D-Glucosamine <=> ADP + D-Glucosamine 6-phosphate (R01961, EC 2.7.1.1). Catalysed by hexokinase: HK1, HKDC1, HK2, HK3.
* Chitin => Chitobiose. Chitin + H2O <=> Chitobiose + Chitin (R02334, EC 3.2.1.14). Catalysed by chitinase: CHIT1, CHIA.
* Chitobiose => N-Acetyl-D-glucosamine. Chitobiose + H2O <=> 2 N-Acetyl-D-glucosamine (R00022, EC 3.2.1.52). Catalysed by hexosaminidase: HEXA (122221829), HEXB (122230172).
* alpha-D-Glucose 6-phosphate <=> beta-D-Fructose 6-phosphate (R02740, EC 5.3.1.9). Catalysed by glucose-6-phosphate isomerase: GPI (122207713).
* alpha-D-Glucose 6-phosphate <=> D-Fructose 6-phosphate (R13199, EC 5.3.1.9). Catalysed by glucose-6-phosphate isomerase: GPI.
* D-Fructose => D-Fructose 6-phosphate. ATP + D-Fructose <=> ADP + D-Fructose 6-phosphate (R00760, EC 2.7.1.1). Catalysed by hexokinase: HK1, HKDC1, HK2, HK3.
* N-Acetyl-D-galactosamine => N-Acetyl-alpha-D-galactosamine 1-phosphate. N-Acetyl-D-galactosamine + ATP <=> N-Acetyl-alpha-D-galactosamine 1-phosphate + ADP (R08967, EC 2.7.1.157). Catalysed by N-acetylgalactosamine kinase: GALK2 (122222059).

Modules complete in this genome:
* UDP-Glc biosynthesis, Glc => UDP-Glc (M00549)
* UDP-Gal biosynthesis, Gal => UDP-Gal (M00554)
* UDP-GlcNAc biosynthesis, eukaryotes, Fru-6P => UDP-GlcNAc (M00892)
* UDP-GlcNAc biosynthesis, GlcNAc => UDP-GlcNAc (M01003)
* GDP-Man biosynthesis, Man => GDP-Man (M01015)
* GDP-Man biosynthesis, Fru-6P => GDP-Man (M01000)
